# Amino acid metabolism > glutamate group amino acid biosynthesis > glutamate-derived amino acids > arginine

Organism: Physcomitrium patens
Source: MapMan bin assignment (MapMan store resource 542)

Amino acid metabolism > glutamate group amino acid biosynthesis > glutamate-derived amino acids > arginine > carbamoyl phosphate synthetase heterodimer (5):
pp3c11_11760v3.1, pp3c1_18250v3.1, pp3c2_19430v3.1, pp3c7_8810v3.1, pp3s46_240v3.1

Amino acid metabolism > glutamate group amino acid biosynthesis > glutamate-derived amino acids > arginine > ornithine carbamoyltransferase (3):
- pp3c15_7070v3.1
- pp3c9_2740v3.1
- pp3c9_2745v3.1

Amino acid metabolism > glutamate group amino acid biosynthesis > glutamate-derived amino acids > arginine > argininosuccinate synthetase (1):
pp3c1_33150v3.1

Amino acid metabolism > glutamate group amino acid biosynthesis > glutamate-derived amino acids > arginine > argininosuccinate lyase (1):
pp3c18_13220v3.1

Amino acid metabolism > glutamate group amino acid biosynthesis > glutamate-derived amino acids > arginine > arginine and ornithine transporter (BAC) (1):
pp3c1_42820v3.1

Identifier: 4.1.1.2
Parent bin: Amino acid metabolism > glutamate group amino acid biosynthesis > glutamate-derived amino acids
Child terms with annotated genes: Amino acid metabolism > glutamate group amino acid biosynthesis > glutamate-derived amino acids > arginine > carbamoyl phosphate synthetase heterodimer (5); Amino acid metabolism > glutamate group amino acid biosynthesis > glutamate-derived amino acids > arginine > ornithine carbamoyltransferase (3); Amino acid metabolism > glutamate group amino acid biosynthesis > glutamate-derived amino acids > arginine > argininosuccinate synthetase (1); Amino acid metabolism > glutamate group amino acid biosynthesis > glutamate-derived amino acids > arginine > argininosuccinate lyase (1); Amino acid metabolism > glutamate group amino acid biosynthesis > glutamate-derived amino acids > arginine > arginine and ornithine transporter (BAC) (1)
